Organism: Microbulbifer aggregans. Proteins placed by automatic annotation (unreviewed entries).

Member: 3-hydroxyisobutyrate dehydrogenase (EC 1.1.1.31). Genes: mmsB (AUP74_00325, A0A1C9W3T1)
  3-hydroxy-2-methylpropanoate + NAD(+) = 2-methyl-3-oxopropanoate + NADH + H(+) [RHEA:17681]

Pathway: L-valine degradation (amino-acid degradation) in Microbulbifer aggregans.
